# Thiamine metabolism - Naumovozyma castellii
KEGG pathway ncs00730
Organism: Naumovozyma castellii (Eukaryotes > Fungi > Ascomycetes > Saccharomycetes)
Derived from the reference map by orthology, which does not show that the pathway is active here.
Class: Metabolism > Metabolism of cofactors and vitamins

Thiamine biosynthesis, pyridoxal-5P => TMP/thiamine/TPP (module M00898, partly present)
1) Glycine + NAD+ => ADP-5-ethyl-4-methylthiazole-2-carboxylate. NAD+ + Glycine + [Protein]-L-cysteine <=> ADP-5-ethyl-4-methylthiazole-2-carboxylate + Nicotinamide + [Protein]-dehydroalanine + 3 H2O (R10685, EC 2.4.2.60). Catalysed by cysteine-dependent adenosine diphosphate thiazole synthase: NCAS0D01750 (NCAS_0D01750).
2) ADP-5-ethyl-4-methylthiazole-2-carboxylate => 2-(2-Carboxy-4-methylthiazol-5-yl)ethyl phosphate. Reaction R10711. No gene is listed for this step.
3) New starting compound: Pyridoxal phosphate => 4-Amino-2-methyl-5-(phosphooxymethyl)pyrimidine. Reaction R10686. No gene is listed for this step.
4) 4-Amino-2-methyl-5-(phosphooxymethyl)pyrimidine => 4-Amino-5-hydroxymethyl-2-methylpyrimidine diphosphate. ATP + 4-Amino-2-methyl-5-(phosphooxymethyl)pyrimidine <=> ADP + 4-Amino-5-hydroxymethyl-2-methylpyrimidine diphosphate (R04509, EC 2.7.4.7). Catalysed by hydroxymethylpyrimidine/phosphomethylpyrimidine kinase / thiaminase: NCAS0C03670 (NCAS_0C03670).
5) 4-Amino-5-hydroxymethyl-2-methylpyrimidine diphosphate + 2-(2-Carboxy-4-methylthiazol-5-yl)ethyl phosphate => Thiamin monophosphate. 4-Amino-5-hydroxymethyl-2-methylpyrimidine diphosphate + 2-(2-Carboxy-4-methylthiazol-5-yl)ethyl phosphate <=> Thiamin monophosphate + Diphosphate + CO2 (R10712, EC 2.5.1.3). Catalysed by thiamine-phosphate diphosphorylase / hydroxyethylthiazole kinase: NCAS0A01010 (NCAS_0A01010).
6) Thiamin monophosphate => Thiamine. Thiamin monophosphate + H2O <=> Thiamine + Orthophosphate (R02135, EC 3.1.3.1, 3.1.3.2). Catalysed by alkaline phosphatase: NCAS0B02430 (NCAS_0B02430); low molecular weight phosphotyrosine protein phosphatase: NCAS0A11220 (NCAS_0A11220).
7) Thiamine => Thiamin diphosphate. ATP + Thiamine <=> AMP + Thiamin diphosphate (R00619, EC 2.7.6.2). Catalysed by thiamine pyrophosphokinase: NCAS0H02310 (NCAS_0H02310).

Further reactions
5-(2-Hydroxyethyl)-4-methylthiazole => 4-Methyl-5-(2-phosphooxyethyl)thiazole. ATP + 5-(2-Hydroxyethyl)-4-methylthiazole <=> ADP + 4-Methyl-5-(2-phosphooxyethyl)thiazole (R04448, EC 2.7.1.50). Catalysed by thiamine-phosphate diphosphorylase / hydroxyethylthiazole kinase: NCAS0A01010.
4-Amino-5-hydroxymethyl-2-methylpyrimidine => 4-Amino-2-methyl-5-(phosphooxymethyl)pyrimidine. ATP + 4-Amino-5-hydroxymethyl-2-methylpyrimidine <=> ADP + 4-Amino-2-methyl-5-(phosphooxymethyl)pyrimidine (R03471, EC 2.7.1.49). Catalysed by hydroxymethylpyrimidine/phosphomethylpyrimidine kinase / thiaminase: NCAS0C03670.
4-Amino-5-hydroxymethyl-2-methylpyrimidine diphosphate + 4-Methyl-5-(2-phosphooxyethyl)thiazole => Thiamin monophosphate. 4-Amino-5-hydroxymethyl-2-methylpyrimidine diphosphate + 4-Methyl-5-(2-phosphooxyethyl)thiazole <=> Diphosphate + Thiamin monophosphate (R03223, EC 2.5.1.3). Catalysed by thiamine-phosphate diphosphorylase / hydroxyethylthiazole kinase: NCAS0A01010.
Thiamin diphosphate => Thiamin triphosphate. Thiamin diphosphate + ADP <=> Thiamin triphosphate + AMP (R11319, EC 2.7.4.3). Catalysed by adenylate kinase: NCAS0B02740 (NCAS_0B02740).
Thiamine => 4-Amino-5-hydroxymethyl-2-methylpyrimidine + 5-(2-Hydroxyethyl)-4-methylthiazole. Thiamine + H2O <=> 4-Amino-5-hydroxymethyl-2-methylpyrimidine + 5-(2-Hydroxyethyl)-4-methylthiazole + H+ (R02133, EC 3.5.99.2). Catalysed by hydroxymethylpyrimidine/phosphomethylpyrimidine kinase / thiaminase: NCAS0C03670.
4-Amino-5-aminomethyl-2-methylpyrimidine => 4-Amino-5-hydroxymethyl-2-methylpyrimidine. 4-Amino-5-aminomethyl-2-methylpyrimidine + H2O <=> 4-Amino-5-hydroxymethyl-2-methylpyrimidine + Ammonia (R09993, EC 3.5.99.2). Catalysed by hydroxymethylpyrimidine/phosphomethylpyrimidine kinase / thiaminase: NCAS0C03670.
[Enzyme]-cysteine + L-Cysteine => [Enzyme]-S-sulfanylcysteine. [Enzyme]-cysteine + L-Cysteine <=> [Enzyme]-S-sulfanylcysteine + L-Alanine (R07460, EC 2.8.1.7). Catalysed by cysteine desulfurase: NCAS0C04860 (NCAS_0C04860).
